Lipoprotein biosynthesis (signal peptide cleavage) in Pelomicrobium methylotrophicum

Class: Protein modification. Proteins placed by automatic annotation (unreviewed entries).

Other members. Genes: lspA (FR698_07305, A0A5C7EKL6)
